A KEGG organism pathway
Organism: Oncorhynchus gorbuscha (pink salmon) (Eukaryotes > Animals > Fishes > other Teleostei)
Projected from a reference pathway through KEGG orthologs, so not all of it need apply to this organism.

[Reactions]
* Malonyl-[acp] methyl ester => 3-Ketoglutaryl-[acp] methyl ester. Malonyl-[acp] methyl ester + Malonyl-[acyl-carrier protein] <=> 3-Ketoglutaryl-[acp] methyl ester + CO2 + Acyl-carrier protein (R10115, EC 2.3.1.179). Catalysed by 3-oxoacyl-[acyl-carrier-protein] synthase II: oxsm (124012559).
* Glutaryl-[acp] methyl ester => 3-Ketopimeloyl-[acp] methyl ester. Glutaryl-[acp] methyl ester + Malonyl-[acyl-carrier protein] <=> 3-Ketopimeloyl-[acp] methyl ester + CO2 + Acyl-carrier protein (R10119, EC 2.3.1.179). Catalysed by 3-oxoacyl-[acyl-carrier-protein] synthase II: oxsm.
* Biotin => Biotinyl-5'-AMP. ATP + Biotin <=> Diphosphate + Biotinyl-5'-AMP (R01074, EC 6.3.4.10, 6.3.4.11, 6.3.4.15, 6.3.4.9). Catalysed by biotin---protein ligase: hlcs (123999580).
* Biotinyl-5'-AMP => Holo-[carboxylase]. Biotinyl-5'-AMP + Apo-[carboxylase] <=> AMP + Holo-[carboxylase] (R05145, EC 6.3.4.10, 6.3.4.11, 6.3.4.15, 6.3.4.9). Catalysed by biotin---protein ligase: hlcs.

Name of this pathway: Biotin metabolism - Oncorhynchus gorbuscha (pink salmon)
KEGG pathway ogo00780
Class: Metabolism > Metabolism of cofactors and vitamins
